# Protein modification > phosphorylation > TKL protein kinase superfamily > receptor-like protein kinase (RLCK-XI)

Organism: Lupinus albus
Source: MapMan bin assignment (PLAZA 5.0)

Genes assigned to this bin (7):
Lalb_Chr03g0032971, Lalb_Chr24g0392841, Lalb_Chr02g0140831, Lalb_Chr00c36g0408881, Lalb_Chr07g0189541, Lalb_Chr01g0008901, Lalb_Chr00c36g0408901

Identifier: 18.4.1.41
Parent bin: Protein modification > phosphorylation > TKL protein kinase superfamily
